Target: Kcnf1
Organism: Mus musculus (translated from human by orthology)
Identifier: E9PYC0

Regulation collected from pathway and interaction resources:
Binding partners, no direction known: Serp1 [HuRI, IntAct; PMID 32296183]